# Efferocytosis - Terrirhizobium terrae
KEGG pathway asit04148
Organism: Terrirhizobium terrae (Prokaryotes > Bacteria > Alphaproteobacteria > Terrirhizobium)
Genes are placed on KEGG's reference pathway by orthology. The organism may not use every step.
Class: Cellular Processes > Transport and catabolism

Genes
- rocF (N7E02_03275): (GenBank) arginase [K01476; EC 3.5.3.1]
- odc2 (N7E02_09980): (GenBank) ornithine/lysine decarboxylase [K01581; EC 4.1.1.17]
- petA (N7E02_28390): (GenBank) ubiquinol-cytochrome c reductase iron-sulfur subunit [K00411; EC 7.1.1.8]
